Fatty acid beta-oxidation in Compostibacillus humi

Class: Lipid metabolism. Proteins placed by automatic annotation (unreviewed entries).

Member: 3-hydroxyacyl-CoA dehydrogenase (EC 1.1.1.35). Genes: GCM10010978_14590 (A0A8J2ZTC8)
  a (3S)-3-hydroxyacyl-CoA + NAD(+) = a 3-oxoacyl-CoA + NADH + H(+) [RHEA:22432]
